Glycine biosynthesis in Methanolobus halotolerans

Class: Amino-acid biosynthesis. Proteins placed by automatic annotation (unreviewed entries).

Sub-pathway: glycine from L-serine
Step 1 of 1: glycine hydroxymethyltransferase (EC 2.1.2.1). Genes: glyA (CUN85_11330, A0A4E0PSX6)
  (6R)-5,10-methylene-5,6,7,8-tetrahydrofolate + glycine + H2O = (6S)-5,6,7,8-tetrahydrofolate + L-serine [RHEA:15481]
